# Protein homeostasis > ubiquitin-proteasome system > ubiquitin-fold protein conjugation > Cullin-based ubiquitylation complexes > CUL3-BTB E3 ubiquitin ligase complexes

Organism: Carpinus fangiana
Source: MapMan bin assignment (PLAZA 5.0)

Protein homeostasis > ubiquitin-proteasome system > ubiquitin-fold protein conjugation > Cullin-based ubiquitylation complexes > CUL3-BTB E3 ubiquitin ligase complexes > scaffold component CUL3 (2):
Cfa007536 Cfa008995

Protein homeostasis > ubiquitin-proteasome system > ubiquitin-fold protein conjugation > Cullin-based ubiquitylation complexes > CUL3-BTB E3 ubiquitin ligase complexes > BTB/POZ substrate adaptor activities (23):
- Cfa001236
- Cfa001249
- Cfa001251
- Cfa001423
- Cfa003846
- Cfa004104
- Cfa004116
- Cfa004121
- Cfa004639
- Cfa005694
- Cfa005998
- Cfa006100
- Cfa008489
- Cfa008720
- Cfa009720
- Cfa012283
- Cfa013052
- Cfa015559
- Cfa016567
- Cfa016932
- Cfa017708
- Cfa018416
- Cfa019268

Identifier: 19.2.2.8.2
Parent bin: Protein homeostasis > ubiquitin-proteasome system > ubiquitin-fold protein conjugation > Cullin-based ubiquitylation complexes
Child terms with annotated genes: Protein homeostasis > ubiquitin-proteasome system > ubiquitin-fold protein conjugation > Cullin-based ubiquitylation complexes > CUL3-BTB E3 ubiquitin ligase complexes > scaffold component CUL3 (2); Protein homeostasis > ubiquitin-proteasome system > ubiquitin-fold protein conjugation > Cullin-based ubiquitylation complexes > CUL3-BTB E3 ubiquitin ligase complexes > BTB/POZ substrate adaptor activities (23)
